One subsystem of EMBL GEMs Thermocrinis albus DSM 14484, a genome-scale metabolic model of Thermocrinis albus DSM 14484: 3 reactions and 2 genes.
The model file names no subsystems; reactions are grouped by the subsystem or pathway that their identifiers have in BiGG, VMH, KEGG or MetaCyc, so a group may be only a fragment of its pathway.

1. HSDx, EC 1.1.1.3
   L-Homoserine + NAD+ <-> L-Aspartate 4-semialdehyde + H+ + NADH  (cytosol)
   Genes: WP_012991647.1

2. L-allo-Threonine Aldolase, EC 4.1.2.5
   L-Allo-threonine -> Acetaldehyde + Glycine  (cytosol)
   Genes: WP_012991487.1

3. Threonine aldolase, EC 4.1.2.5
   L-Threonine -> Acetaldehyde + Glycine  (cytosol)
   Genes: WP_012991487.1

Subsystem: Glycine, serine, alanine, and threonine metabolism